Pathway: beta-Alanine metabolism - Halomonas huangheensis
KEGG pathway hhu00410
Organism: Halomonas huangheensis (Prokaryotes > Bacteria > other Gammaproteobacteria > Halomonas)
Genes are placed on KEGG's reference pathway by orthology. The organism may not use every step.
Class: Metabolism > Metabolism of other amino acids

Reactions:
- Propenoyl-CoA <=> 3-Hydroxypropionyl-CoA. 3-Hydroxypropionyl-CoA <=> Propenoyl-CoA + H2O (R03045, EC 4.2.1.17). Catalysed by 3-hydroxyacyl-CoA dehydrogenase / enoyl-CoA hydratase / 3-hydroxybutyryl-CoA epimerase / enoyl-CoA isomerase: fadB (AR456_05670).
- 3-Oxopropanoate => Acetyl-CoA. 3-Oxopropanoate + CoA + NAD+ <=> Acetyl-CoA + CO2 + NADH + H+ (R00705, EC 1.2.1.18, 1.2.1.27). Catalysed by malonate-semialdehyde dehydrogenase (acetylating) / methylmalonate-semialdehyde dehydrogenase: AR456_03805, AR456_19560.
- 3-Oxopropanoate => Acetyl-CoA. 3-Oxopropanoate + CoA + NADP+ <=> Acetyl-CoA + CO2 + NADPH + H+ (R00706, EC 1.2.1.18). Catalysed by malonate-semialdehyde dehydrogenase (acetylating) / methylmalonate-semialdehyde dehydrogenase: AR456_03805, AR456_19560.
- 3-Oxopropanoate <=> beta-Alanine. L-Alanine + 3-Oxopropanoate <=> Pyruvate + beta-Alanine (R00907, EC 2.6.1.18). Catalysed by beta-alanine--pyruvate transaminase: AR456_19555.
- beta-Alanine <=> 3-Oxopropanoate. beta-Alanine + 2-Oxoglutarate <=> 3-Oxopropanoate + L-Glutamate (R00908, EC 2.6.1.19). Catalysed by 4-aminobutyrate aminotransferase / (S)-3-amino-2-methylpropionate transaminase / 5-aminovalerate transaminase: AR456_05900.
- beta-Alanine => Pantothenate. ATP + (R)-Pantoate + beta-Alanine <=> AMP + Diphosphate + Pantothenate (R02473, EC 6.3.2.1). Catalysed by pantoate--beta-alanine ligase: AR456_19240.
- Malonyl-CoA => Acetyl-CoA. Malonyl-CoA <=> Acetyl-CoA + CO2 (R00233, EC 4.1.1.9). Catalysed by malonyl-CoA decarboxylase: AR456_06400, AR456_04090.
- 5,6-Dihydrouracil <=> 3-Ureidopropionate. 5,6-Dihydrouracil + H2O <=> 3-Ureidopropionate (R02269, EC 3.5.2.2). Catalysed by dihydropyrimidinase: AR456_15775, AR456_00625.
- 3-Ureidopropionate <=> beta-Alanine. 3-Ureidopropionate + H2O <=> beta-Alanine + CO2 + Ammonia (R00905, EC 3.5.1.6). Catalysed by beta-ureidopropionase / N-carbamoyl-L-amino-acid hydrolase: AR456_14490, AR456_10770, AR456_17060.
- 3-Aminopropanal => beta-Alanine. 3-Aminopropanal + NAD+ + H2O <=> beta-Alanine + NADH + H+ (R00904, EC 1.2.1.3). Catalysed by aldehyde dehydrogenase (NAD+): AR456_16045, AR456_12545.
- 4-Aminobutyraldehyde => 4-Aminobutanoate. 4-Aminobutyraldehyde + NAD+ + H2O <=> 4-Aminobutanoate + NADH + H+ (R02549, EC 1.2.1.3). Catalysed by aldehyde dehydrogenase (NAD+): AR456_16045, AR456_12545.
